Organism: Herminiimonas arsenicoxydans, genome GCA_000026125.1 (Betaproteobacteria); 12 of 12 orthologous groups of one pathway present.

- ModA, ABC-type molybdate transport system, periplasmic component (COG0725): HEAR1788 (CAL61944.1, 267 aa), HEAR3439 (CAL63540.1, 251 aa)
- ModB, ABC-type molybdate transport system, permease component (COG4149): HEAR3438 (CAL63539.1, 224 aa)
- ModC, ABC-type molybdate transport system, ATPase component (COG4148): HEAR3437 (CAL63538.1, 362 aa)
- MoaA, GTP 3',8-cyclase MoaA (COG2896; EC 4.1.99.22): HEAR1405 (CAL61577.1, 373 aa)
- MoaC, Molybdenum cofactor biosynthesis enzyme MoaC (COG0315; EC 4.6.1.17): HEAR2617 (CAL62739.1, 168 aa)
- MoaE, Molybdopterin synthase catalytic subunit MoaE (COG0314; EC 2.8.1.12): HEAR2146 (CAL62283.1, 154 aa)
- MoaD, Molybdopterin synthase sulfur carrier subunit MoaD (COG1977; EC 2.8.1.12): HEAR2147 (CAL62284.1, 85 aa)
- MobA, Molybdopterin-guanine dinucleotide biosynthesis protein A (COG0746; EC 2.7.7.77): HEAR1404 (CAL61576.1, 198 aa)
- MobB, Molybdopterin-guanine dinucleotide biosynthesis adapter protein (COG1763): HEAR1656 (CAL61813.1, 202 aa)
- ThiF, Molybdopterin biosynthesis adenylyltransferase (COG0476; EC 2.7.7.80): HEAR2978 (CAL63088.2, 250 aa)
- MoeA, Molybdopterin Mo-transferase (COG0303; EC 2.10.1.1): HEAR1403 (CAL61575.1, 438 aa), HEAR2148 (CAL62285.1, 417 aa)
- MoaB, Molybdopterin adenylyltransferase MoaB/MogA (COG0521; EC 2.7.7.75): HEAR0996 (CAL61178.1, 206 aa)

Pathway or system: Molybdopterin biosynthesis.
